Organism: Butyricimonas faecalis H184, genome GCF_003991565.1 (Bacteroidota); 4 of 4 orthologous groups of one pathway present.

- SerA, Phosphoglycerate dehydrogenase (COG0111; EC 1.1.1.95): D8S85_RS18475 (WP_106625173.1, 305 aa)
  (2R)-3-phosphoglycerate + NAD(+) = 3-phosphooxypyruvate + NADH + H(+)
- SerC, Phosphoserine aminotransferase (COG1932; EC 2.6.1.52): D8S85_RS18470 (WP_106481917.1, 357 aa)
  (1) O-phospho-L-serine + 2-oxoglutarate = 3-phosphooxypyruvate + L-glutamate. (2) 4-(phosphooxy)-L-threonine + 2-oxoglutarate = (R)-3-hydroxy-2-oxo-4-phosphooxybutanoate + L-glutamate
- SerB, Phosphoserine phosphatase (COG0560; EC 3.1.3.3): D8S85_RS18560 (WP_106481947.1, 313 aa)
  (1) O-phospho-L-serine + H2O = L-serine + phosphate. (2) O-phospho-D-serine + H2O = D-serine + phosphate
- GlyA, Glycine/serine hydroxymethyltransferase (COG0112; EC 2.1.2.1): D8S85_RS02875 (WP_106624753.1, 426 aa)
  (6R)-5,10-methylene-5,6,7,8-tetrahydrofolate + glycine + H2O = (6S)-5,6,7,8-tetrahydrofolate + L-serine

Pathway or system: Serine biosynthesis.
